A KEGG organism pathway
Organism: Carnobacterium antarcticum (Prokaryotes > Bacteria > Bacilli > Carnobacterium)
Derived from the reference map by orthology, which does not show that the pathway is active here.

Interactions and regulation (reference wiring, genes placed by orthology):
- Orthophosphate is linked to the complex of NY10_2136 [pstB]/NY10_2141 [pstB]/NY10_2142 [pstB] + NY10_2135 [pstA]/NY10_2140 [pstA] + NY10_2134 [pstC]/NY10_2139 [pstC] + NY10_2133 [pstS]/NY10_2138 [pstS] (relation type not given).
- L-Glutamine is linked to the complex of NY10_1323 [glnQ] + NY10_1322 [glnH] (relation type not given).
- Orthophosphoric monoester is linked to the complex of NY10_867 [phnC] + NY10_865 [phnE]/NY10_866 [phnE] + NY10_868 [phnD] (relation type not given).
- L-Aspartate/L-Glutamate/L-Glutamine is linked to the complex of NY10_2253 [peb1A] + NY10_2251 [peb1B]/NY10_2252 [peb1B] + NY10_2254 [peb1C] (relation type not given).
- Hemine is linked to the complex of NY10_1365 [hrtA] + NY10_1366 [hrtB] (relation type not given).
- Spermidine/Putrescine is linked to the complex of NY10_1291 [potA] + NY10_1290 [potB] + NY10_1289 [potC] + NY10_1288 [potD] (relation type not given).
- L-Cystine is linked to the complex of NY10_1334 [tcyB] + NY10_1335 [tcyA]/NY10_1336 [tcyA] (relation type not given).
- L-Arginine/L-Lysine/L-Histidine is linked to the complex of NY10_1209 [artQ]/NY10_488 [artQ] + NY10_1210 [artR]/NY10_489 [artR] (relation type not given).
- Maltose/Maltodextrin is linked to NY10_1715 [msmX] (relation type not given).
- Betaine/Choline/L-Proline is linked to the complex of NY10_293 [proV] + NY10_292 [proW] + NY10_1864 [proX]/NY10_291 [proX] (relation type not given).
- Betaine/Choline/L-Proline is linked to the complex of NY10_1218 [opuA]/NY10_300 [opuA] + NY10_301 [opuBD]/NY10_303 [opuBD] + NY10_1202 [opuC]/NY10_1217 [opuC]/NY10_302 [opuC] (relation type not given).
- Galactose oligosaccharide/Cyclomaltodextrin/Maltodextrin is linked to the complex of NY10_1715 [msmX] + NY10_746 [ganQ] + NY10_747 [ganP] + NY10_748 [cycB]/NY10_749 [cycB] (relation type not given).
- L-Valine/L-Leucine/L-Isoleucine is linked to the complex of NY10_1045 [livF] + NY10_1046 [livG] + NY10_1047 [livM] + NY10_1048 [livH] + NY10_1049 [livK] (relation type not given).
- Bacitracin is linked to the complex of NY10_855 [braD] + NY10_854 [braE] (relation type not given).
- Melibiose/Raffinose/Isomaltotriose is linked to NY10_1715 [msmX] (relation type not given).
- Lactose/L-Arabinose is linked to the complex of NY10_1388 [lacG] + NY10_1389 [lacF] + NY10_1390 [lacE] (relation type not given).
- Mannitol/D-Sorbitol is linked to NY10_1715 [msmX] (relation type not given).
- D-Methionine is linked to the complex of NY10_1986 [metN]/NY10_2200 [metN] + NY10_1985 [metI]/NY10_2201 [metI] + NY10_1525 [metQ] group (NY10_1525 [metQ], NY10_1529 [metQ], NY10_1983 [metQ], NY10_1984 [metQ], NY10_2202 [metQ]) (relation type not given).
- Sucrose/Maltose/alpha,alpha-Trehalose is linked to NY10_1715 [msmX] (relation type not given).
- Aldotetraouronic acid is linked to the complex of NY10_804 [lplC] + NY10_805 [lplB] + NY10_803 [lplA] (relation type not given).
- Oligopeptide is linked to the complex of NY10_2296 [oppF]/NY10_2455 [oppF]/NY10_41 [oppF] + NY10_2295 [oppD]/NY10_2454 [oppD]/NY10_40 [oppD] + NY10_2453 [oppC]/NY10_39 [oppC] + NY10_2452 [oppB]/NY10_38 [oppB] + NY10_1124 [oppA] group (NY10_1124 [oppA], NY10_1144 [oppA], NY10_1181 [oppA], NY10_1401 [oppA], NY10_1816 [oppA], NY10_1856 [oppA], NY10_1978 [oppA], NY10_2442 [oppA], NY10_2443 [oppA]) (relation type not given).
- Cellobiose is linked to NY10_1715 [msmX] (relation type not given).
- alpha-1,5-L-Arabinobiose/alpha-1,5-L-Arabinotriose/alpha-1,5-L-Arabinotetraose is linked to NY10_1715 [msmX] (relation type not given).
- Chitobiose is linked to NY10_1715 [msmX] (relation type not given).
- Manganese is linked to the complex of NY10_827 [mntA] + NY10_828 [mntB] + NY10_829 [mntC] (relation type not given).
- D-Glucose/D-Mannose is linked to NY10_1715 [msmX] (relation type not given).
- Adenosine/Inosine/Uridine is linked to the complex of NY10_2377 [bmpA]/NY10_704 [bmpA] + NY10_2380 [nupC] + NY10_2378 [nupA] + NY10_2379 [nupB] (relation type not given).
- Zinc cation is linked to the complex of NY10_1850 [znuB] + NY10_2050 [znuA] (relation type not given).
- Methyl beta-D-galactoside is linked to the complex of NY10_1199 [mglA] + NY10_1198 [mglC] + NY10_1200 [mglB] (relation type not given).
- AI-2/D-Ribose/D-Xylose is linked to the complex of NY10_790 [rbsA] + NY10_789 [rbsC] + NY10_788 [rbsB] (relation type not given).
- Biotin is linked to NY10_2042 [bioY] (relation type not given).
- Biotin is linked to the complex of NY10_1644 [ecfT]/NY10_2242 [ecfT] + NY10_1646 [ecfA1] + NY10_2042 [bioY] + NY10_1645 [ecfA2] (relation type not given).

Genes:
- NY10_1288: ABC transporter, periplasmic spermidine putrescine-binding protein PotD [K11069]
- NY10_1289: Spermidine Putrescine ABC transporter permease component potC [K11070]
- NY10_1290: Spermidine Putrescine ABC transporter permease component PotB [K11071]
- NY10_1291: Putrescine transport ATP-binding protein PotA [K11072; EC 7.6.2.11]
- NY10_1864: Glycine betaine ABC transport system, glycine betaine-binding protein OpuAC [K02002]
- NY10_291: Glycine betaine ABC transport system, glycine betaine-binding protein OpuAC [K02002]
- NY10_292: Glycine betaine ABC transport system, permease protein OpuAB [K02001]
- NY10_293: Glycine betaine ABC transport system, ATP-binding protein OpuAA [K02000; EC 7.6.2.9]
- NY10_1202: Osmotically activated L-carnitine/choline ABC transporter, substrate-binding protein OpuCC [K05845]
- NY10_1217: Glycine betaine ABC transport system, permease protein OpuAB / Glycine betaine ABC transport system, glycine betaine-binding protein OpuAC [K05845]
- NY10_302: Osmotically activated L-carnitine/choline ABC transporter, substrate-binding protein OpuCC [K05845]
- NY10_301: Osmotically activated L-carnitine/choline ABC transporter, permease protein OpuCB [K05846]
- NY10_303: Osmotically activated L-carnitine/choline ABC transporter, permease protein OpuCD [K05846]
- NY10_1218: L-proline glycine betaine ABC transport system permease protein ProV [K05847; EC 7.6.2.9]
- NY10_300: Osmotically activated L-carnitine/choline ABC transporter, ATP-binding protein OpuCA [K05847; EC 7.6.2.9]
- NY10_1715: Multiple sugar ABC transporter, ATP-binding protein [K10112; EC 7.5.2.-]
- NY10_748: Maltose/maltodextrin ABC transporter, substrate binding periplasmic protein MalE [K15770]
- NY10_749: Maltose/maltodextrin ABC transporter, substrate binding periplasmic protein MalE [K15770]
- NY10_747: Maltose/maltodextrin ABC transporter, permease protein MalF [K15771]
- NY10_746: Maltose/maltodextrin ABC transporter, permease protein MalG [K15772]
- NY10_1390: hypothetical protein [K10188]
- NY10_1389: sugar ABC transporter, permease protein [K10189]
- NY10_1388: lactose transport system [K10190]
- NY10_803: Multiple sugar ABC transporter, substrate-binding protein [K17318]
- NY10_805: Multiple sugar ABC transporter, membrane-spanning permease protein MsmF [K17319]
- NY10_804: Multiple sugar ABC transporter, membrane-spanning permease protein MsmG [K17320]
- NY10_1509: L-arabinose-binding periplasmic protein precursor AraF [K10546]
- NY10_1507: L-arabinose transport system permease protein [K10547]
- NY10_1508: L-arabinose transport ATP-binding protein AraG [K10548; EC 7.5.2.-]
- NY10_2377: putative nucleoside ABC transporter, substrate-binding component [K07335]
- NY10_704: putative nucleoside ABC transporter, substrate-binding component [K07335]
- NY10_2379: Unspecified monosaccharide ABC transport system, permease component Ia / Unspecified monosaccharide ABC transport system, permease component Ib [K23535]
- NY10_2380: Unspecified monosaccharide ABC transport system, permease component 2 [K23536]
- NY10_2378: Unspecified monosaccharide ABC transport system, ATP-binding protein [K23537]
- NY10_788: Ribose ABC transport system, periplasmic ribose-binding protein RbsB [K10439]
- NY10_789: Ribose ABC transport system, permease protein RbsC [K10440]
- NY10_790: Ribose ABC transport system, ATP-binding protein RbsA [K10441; EC 7.5.2.7]
- NY10_791: Ribose ABC transport system, high affinity permease RbsD [K06726; EC 5.4.99.62]
- NY10_1200: Galactose/methyl galactoside ABC transport system, D-galactose-binding periplasmic protein MglB [K10540]
- NY10_1198: Galactose/methyl galactoside ABC transport system, permease protein MglC [K10541]
- NY10_1199: Galactose/methyl galactoside ABC transport system, ATP-binding protein MglA [K10542; EC 7.5.2.11]
- NY10_2133: Phosphate ABC transporter, periplasmic phosphate-binding protein PstS [K02040]
- NY10_2138: Phosphate ABC transporter, periplasmic phosphate-binding protein PstS [K02040]
- NY10_2134: Phosphate transport system permease protein PstC [K02037]
- NY10_2139: Phosphate transport system permease protein PstC [K02037]
- NY10_2135: Phosphate transport system permease protein PstA [K02038]
- NY10_2140: Phosphate transport system permease protein PstA [K02038]
- NY10_2136: Phosphate transport ATP-binding protein PstB [K02036; EC 7.3.2.1]
- NY10_2141: Phosphate transport ATP-binding protein PstB [K02036; EC 7.3.2.1]
- NY10_2142: Phosphate transport ATP-binding protein PstB [K02036; EC 7.3.2.1]
- NY10_868: Phosphonate ABC transporter phosphate-binding periplasmic component [K02044]
- NY10_865: Phosphonate ABC transporter permease protein phnE1 [K02042]
- NY10_866: Phosphonate ABC transporter permease protein phnE2 [K02042]
- NY10_867: Phosphonate ABC transporter ATP-binding protein [K02041; EC 7.3.2.2]
- NY10_1322: / Glutamine transport system permease protein GlnP [K10036, K10037]
- NY10_1323: Glutamate transport ATP-binding protein [K10038; EC 7.4.2.1]
- NY10_2253: Glutamine ABC transporter, periplasmic glutamine-binding protein [K10039]
- NY10_2251: Glutamate transport membrane-spanning protein [K10040]
- NY10_2252: Glutamate transport membrane-spanning protein [K10040]
- NY10_2254: Glutamate transport ATP-binding protein [K10041; EC 7.4.2.1]
- NY10_1335: Amino acid ABC transporter, periplasmic amino acid-binding protein [K02424]
- NY10_1336: Cystine ABC transporter, periplasmic cystine-binding protein FliY [K02424]
- NY10_1334: amino-acid ABC transporter permease protein yckA [K10009]
- NY10_1209: Amino acid ABC transporter, amino acid-binding/permease protein [K17077]
- NY10_488: ABC-type amino acid transport system, permease and periplasmic component [K17077]
- NY10_1210: Cell division transporter, ATP-binding protein FtsE [K23060; EC 7.4.2.1]
- NY10_489: amino acid ABC transporter, ATP-binding protein [K23060; EC 7.4.2.1]
- NY10_1049: Branched-chain amino acid ABC transporter, amino acid-binding protein [K01999]
- NY10_1048: High-affinity branched-chain amino acid transport system permease protein LivH [K01997]
- NY10_1047: Branched-chain amino acid transport system permease protein LivM [K01998]
- NY10_1046: Branched-chain amino acid transport ATP-binding protein LivG [K01995]
- NY10_1045: Branched-chain amino acid transport ATP-binding protein LivF [K01996]
- NY10_1525: Methionine ABC transporter substrate-binding protein [K02073]
- NY10_1529: Methionine ABC transporter substrate-binding protein [K02073]
- NY10_1983: Methionine ABC transporter substrate-binding protein [K02073]
- NY10_1984: Methionine ABC transporter substrate-binding protein [K02073]
- NY10_2202: Methionine ABC transporter substrate-binding protein [K02073]
- NY10_1985: Methionine ABC transporter permease protein [K02072]
- NY10_2201: Methionine ABC transporter permease protein [K02072]
- NY10_1986: Methionine ABC transporter ATP-binding protein [K02071]
- NY10_2200: Methionine ABC transporter ATP-binding protein [K02071]
- NY10_1124: Oligopeptide ABC transporter, periplasmic oligopeptide-binding protein OppA [K15580]
- NY10_1144: Oligopeptide ABC transporter, periplasmic oligopeptide-binding protein OppA [K15580]
- NY10_1181: Oligopeptide ABC transporter, periplasmic oligopeptide-binding protein OppA [K15580]
- NY10_1401: Oligopeptide ABC transporter, periplasmic oligopeptide-binding protein OppA [K15580]
- NY10_1816: Oligopeptide ABC transporter, periplasmic oligopeptide-binding protein OppA [K15580]
- NY10_1856: Oligopeptide ABC transporter, periplasmic oligopeptide-binding protein OppA [K15580]
- NY10_1978: Oligopeptide ABC transporter, periplasmic oligopeptide-binding protein OppA [K15580]
- NY10_2442: Oligopeptide ABC transporter, periplasmic oligopeptide-binding protein OppA [K15580]
- NY10_2443: Oligopeptide ABC transporter, periplasmic oligopeptide-binding protein OppA [K15580]
- NY10_2452: Oligopeptide transport system permease protein OppB [K15581]
- NY10_38: Oligopeptide transport system permease protein OppB [K15581]
- NY10_2453: Oligopeptide transport system permease protein OppC [K15582]
- NY10_39: Oligopeptide transport system permease protein OppC [K15582]
- NY10_2295: Oligopeptide transport system permease protein OppB [K15583]
- NY10_2454: Oligopeptide transport ATP-binding protein OppD [K15583]
- NY10_40: Oligopeptide transport ATP-binding protein OppD [K15583]
- NY10_2296: Oligopeptide transport ATP-binding protein OppF [K10823]
- NY10_2455: Oligopeptide transport ATP-binding protein OppF [K10823]
- NY10_41: Oligopeptide transport ATP-binding protein OppF [K10823]
- NY10_829: Manganese ABC transporter, periplasmic-binding protein SitA [K19975]
- NY10_828: Manganese ABC transporter, inner membrane permease protein SitD [K19976]
- NY10_827: Manganese ABC transporter, ATP-binding protein SitB [K19973; EC 7.2.2.5]
- NY10_2050: Zinc ABC transporter, periplasmic-binding protein ZnuA [K09815]
- NY10_1850: Zinc ABC transporter, inner membrane permease protein ZnuB [K09816]
- NY10_2042: Substrate-specific component BioY of biotin ECF transporter [K03523]
- NY10_1644: Transmembrane component of general energizing module of ECF transporters [K16785]
- NY10_2242: Transmembrane component [K16785]
- NY10_1646: ATPase component of general energizing module of ECF transporters [K16786; EC 7.-.-.-]
- NY10_1645: ATPase component of general energizing module of ECF transporters [K16787; EC 7.-.-.-]
- NY10_1366: Heme efflux system permease HrtB [K09813]
- NY10_1365: Heme efflux system ATPase HrtA [K09814; EC 7.6.2.-]
- NY10_854: ABC transporter permease protein [K19084]
- NY10_855: ABC transporter ATP-binding protein [K19083]
- NY10_2128: Cell division protein FtsX [K09811]
- NY10_1418: Cell division transporter, ATP-binding protein FtsE [K09812]
- NY10_2127: Cell division transporter, ATP-binding protein FtsE [K09812]
- NY10_1350: Lipid A export ATP-binding/permease protein MsbA [K18889]
- NY10_1944: Lipid A export ATP-binding/permease protein MsbA [K18889]
- NY10_522: Lipid A export ATP-binding/permease protein MsbA [K18889]
- NY10_712: Lipid A export ATP-binding/permease protein MsbA [K18889]
- NY10_1349: Lipid A export ATP-binding/permease protein MsbA [K18890]
- NY10_1945: Lipid A export ATP-binding/permease protein MsbA [K18890]
- NY10_523: Lipid A export ATP-binding/permease protein MsbA [K18890]
- NY10_711: Lipid A export ATP-binding/permease protein MsbA [K18890]
- NY10_1101: Lipid A export ATP-binding/permease protein MsbA [K18887]
- NY10_1585: Lipid A export ATP-binding/permease protein MsbA [K18887]
- NY10_2216: Lipid A export ATP-binding/permease protein MsbA [K18887]
- NY10_257: Lipid A export ATP-binding/permease protein MsbA [K18887]
- NY10_1100: Lipid A export ATP-binding/permease protein MsbA [K18888]
- NY10_1584: Lipid A export ATP-binding/permease protein MsbA [K18888]
- NY10_2215: Lipid A export ATP-binding/permease protein MsbA [K18888]
- NY10_258: Lipid A export ATP-binding/permease protein MsbA [K18888]
- NY10_1360: Transport ATP-binding protein CydC [K16012]
- NY10_1361: Transport ATP-binding protein CydD [K16013]

The pathway described above: ABC transporters - Carnobacterium antarcticum
KEGG pathway carc02010
Class: Environmental Information Processing > Membrane transport

The ATP-binding cassette (ABC) transporters form one of the largest known protein families, and are widespread in bacteria, archaea, and eukaryotes. They couple ATP hydrolysis to active transport of a wide variety of substrates such as ions, sugars, lipids, sterols, peptides, proteins, and drugs. The structure of a prokaryotic ABC transporter usually consists of three components; typically two integral membrane proteins each having six transmembrane segments, two peripheral proteins that bind and hydrolyze ATP, and a periplasmic (or lipoprotein) substrate-binding protein. Many of the genes for the three components form operons as in fact observed in many bacterial and archaeal genomes. On the other hand, in a typical eukaryotic ABC transporter, the membrane spanning protein and the ATP-binding protein are fused, forming a multi-domain protein with the membrane-spanning domain (MSD) and the nucleotide-binding domain (NBD).
